Serotonin biosynthesis in Salmo trutta

Class: Aromatic compound metabolism. Proteins placed by automatic annotation (unreviewed entries).

Sub-pathway: serotonin from L-tryptophan
Step 1 of 2: tryptophan 5-monooxygenase (EC 1.14.16.4). Genes: TPH1 (A0A673XM64), TPH2 (A0A674BJ93)
  (6R)-L-erythro-5,6,7,8-tetrahydrobiopterin + L-tryptophan + O2 = 5-hydroxy-L-tryptophan + (4aS,6R)-4a-hydroxy-L-erythro-5,6,7,8-tetrahydrobiopterin [RHEA:16709]
